Organism: Homo sapiens

Components:
1. MB (Myoglobin, UniProt P02144)
2. RGS2 (Regulator of G protein signaling 2, UniProt P41220)
3. PTPN13 (Tyrosine-protein phosphatase non-receptor type 13, UniProt Q12923)

hu.MAP: huMAP3_08613.1
Evidence: machine learning method evidence used in automatic assertion (ECO:0008004)

Complex: Predicted complex MB-PTPN13-RGS2
Complex Portal accession: CPX-12696